A KEGG organism pathway
Organism: Bifidobacterium aquikefiricola (Prokaryotes > Bacteria > Actinomycetota > Bifidobacterium)
Genes are placed on KEGG's reference pathway by orthology. The organism may not use every step.
Only part of this genome's gene assignments is listed here.

## Reaction sequence 1 (genes listed for only part of it)
Step 1: Oxaloacetate + Acetyl-CoA <=> Citrate. Reaction R00351.
Step 2: Citrate <=> Isocitrate. Citrate <=> cis-Aconitate + H2O (R01325, EC 4.2.1.3). Catalysed by aconitate hydratase A / 2-methylisocitrate dehydratase: acnA (QN215_05855). Then: Isocitrate <=> cis-Aconitate + H2O (R01900, EC 4.2.1.3). Catalysed by aconitate hydratase A / 2-methylisocitrate dehydratase: acnA. Alternatively: Citrate <=> Isocitrate (R01324, EC 4.2.1.3). Catalysed by aconitate hydratase A / 2-methylisocitrate dehydratase: acnA.
Step 3: Isocitrate => 2-Oxoglutarate. Reaction R01899 then R00268 or R00267 or R00709.

## Further reactions
* Enzyme N6-(dihydrolipoyl)lysine <=> Enzyme N6-(lipoyl)lysine. Enzyme N6-(dihydrolipoyl)lysine + NAD+ <=> Enzyme N6-(lipoyl)lysine + NADH + H+ (R07618, EC 1.8.1.4). Catalysed by dihydrolipoyl dehydrogenase: lpdA (QN215_06375).
* Succinyl-CoA <=> Succinate. ATP + Succinate + CoA <=> ADP + Orthophosphate + Succinyl-CoA (R00405, EC 6.2.1.5). Catalysed by succinyl-CoA synthetase alpha subunit: sucD (QN215_04535); succinyl-CoA synthetase beta subunit: sucC (QN215_04530).

This pathway is Citrate cycle (TCA cycle) - Bifidobacterium aquikefiricola.
KEGG pathway baqk00020
Class: Metabolism > Carbohydrate metabolism

## Modules complete in this genome
* Citrate cycle, first carbon oxidation, oxaloacetate => 2-oxoglutarate (M00010)
